# Efna1
Organism: Rattus norvegicus
Protein name: Ephrin-A1

Ligands in cell-cell communication lists:
1. Epha1: listed by ConnectomeDB2025; inferred from the human pair; PMID 22568954
2. Epha10: listed by ConnectomeDB2025; inferred from the human pair; PMID 15777695
3. Epha2: listed by ConnectomeDB2025; inferred from the human pair; PMID 15777695, 22568954
4. Epha3 (Ephrin type-A receptor 3): listed by ConnectomeDB2025; inferred from the human pair; PMID 22568954
5. Epha4: listed by ConnectomeDB2025; inferred from the human pair; PMID 22568954
6. Epha5 (Ephrin type-A receptor 5): listed by ConnectomeDB2025; inferred from the human pair; PMID 22568954
7. Epha6 (Ephrin type-A receptor 6): listed by ConnectomeDB2025; inferred from the human pair; PMID 22568954
8. Epha7 (Ephrin type-A receptor 7): listed by ConnectomeDB2025; inferred from the human pair; PMID 22568954
9. Epha8 (Ephrin type-A receptor 8 (Fragment)): listed by ConnectomeDB2025; inferred from the human pair; PMID 22568954
10. Ephb2: listed by ConnectomeDB2025; inferred from the human pair; PMID 22568954